# Medtr3g075210 targets

Organism: Medicago truncatula
Source: PlantRegMap
Method: promoter motif matches that lie in conserved elements or pass the FunTFBS conservation filter

Targets with a functional binding site (FunTFBS) (32):
Medtr3g056110, Medtr3g115040, Medtr7g113410, Medtr4g057133, Medtr3g054380, Medtr7g110140, Medtr7g060030, Medtr2g034040, Medtr5g062430, Medtr1g040490, Medtr8g069530, Medtr7g068860, Medtr7g109460, Medtr4g047570, Medtr3g053370, Medtr3g007320, Medtr5g077750, Medtr8g104080, Medtr4g068330, Medtr7g056827, Medtr1g017320, Medtr4g064270, Medtr7g113280, Medtr7g082290, Medtr7g031840,
Medtr7g033050, Medtr7g108330, Medtr1g053125, Medtr5g084180, Medtr2g100330, Medtr7g022230, Medtr6g022820

Targets with a motif in a conserved element (157):
Medtr4g063180 Medtr6g055665 Medtr3g117640 Medtr8g007370 Medtr7g445250 Medtr8g096750 Medtr7g039810 Medtr7g022690 Medtr8g094580 Medtr2g088107 Medtr8g012805 Medtr1g081180 Medtr1g097850 Medtr2g027300 Medtr3g031300 Medtr0002s0550 Medtr3g466760 Medtr1g018410 Medtr6g068900 Medtr2g044570 Medtr4g131300 Medtr4g065087 Medtr6g013150 Medtr8g089655 Medtr4g082510
Medtr2g011760 Medtr5g095820 Medtr7g106860 Medtr4g094790 Medtr4g058005 Medtr8g078370 Medtr6g013420 Medtr4g006900 Medtr8g075480 Medtr6g048060 Medtr3g448370 Medtr5g091410 Medtr1g061510 Medtr7g112460 Medtr8g007000 Medtr3g091075 Medtr1g073660 Medtr1g087150 Medtr4g128570 Medtr4g036050 Medtr2g073710 Medtr3g071050 Medtr1g074370 Medtr0082s0200 Medtr8g098655
Medtr3g070620 Medtr2g062860 Medtr1g050695 Medtr1g084840 Medtr6g462610 Medtr6g088180 Medtr8g089980 Medtr7g118330 Medtr3g095130 Medtr4g087160 Medtr5g043430 Medtr1g095850 Medtr1g092540 Medtr6g007703 Medtr4g083140 Medtr7g075420 Medtr2g078310 Medtr3g091510 Medtr8g102550 Medtr7g111060 Medtr7g094830 Medtr5g092070 Medtr1g019530 Medtr8g099785 Medtr1g072530
Medtr5g092060 Medtr5g096320 Medtr4g104350 Medtr3g037380 Medtr5g040710 Medtr3g449460 Medtr1g033510 Medtr4g080340 Medtr4g078350 Medtr3g110550 Medtr2g064090 Medtr7g069300 Medtr1g037060 Medtr6g011310 Medtr0045s0110 Medtr1g081260 Medtr8g005820 Medtr8g080120 Medtr3g096350 Medtr4g116930 Medtr8g479340 Medtr3g050560 Medtr7g022550 Medtr4g085930 Medtr3g117650
Medtr8g079890 Medtr5g086960 Medtr2g436550 Medtr4g083080 Medtr4g063190 Medtr5g058700 Medtr7g081380 Medtr6g090585 Medtr8g073700 Medtr4g130270 Medtr8g058553 Medtr1g037070 Medtr8g470940 Medtr1g043350 Medtr3g108800 Medtr0002s0160 Medtr7g105730 Medtr1g102630 Medtr3g014660 Medtr1g087740 Medtr2g020530 Medtr1g096250 Medtr1g102610 Medtr4g094945 Medtr7g109780
Medtr3g087700 Medtr1g061870 Medtr8g095390 Medtr4g066010 Medtr3g081290 Medtr5g077860 Medtr7g445270 Medtr5g009190 Medtr7g100950 Medtr3g448380 Medtr4g123750 Medtr0006s0210 Medtr2g019450 Medtr6g471010 Medtr4g121540 Medtr8g092860 Medtr3g462750 Medtr7g082910 Medtr3g064097 Medtr6g079340 Medtr3g044770 Medtr1g036770 Medtr2g016760 Medtr3g070030 Medtr1g116055
Medtr8g465140 Medtr7g011120 Medtr4g124660 Medtr4g050950 Medtr4g093920 Medtr8g022440 Medtr4g063130
